Organism: Kribbella steppae. Proteins placed by automatic annotation (unreviewed entries).

Sub-pathway: 2-amino-4-hydroxy-6-hydroxymethyl-7,8-dihydropteridine diphosphate from 7,8-dihydroneopterin triphosphate
Step 3 of 4: dihydroneopterin aldolase (EC 4.1.2.25). Genes: EV652_105319 (A0A4R2HKN4)
  7,8-dihydroneopterin = 6-hydroxymethyl-7,8-dihydropterin + glycolaldehyde [RHEA:10540]
Step 4 of 4: 2-amino-4-hydroxy-6-hydroxymethyldihydropteridine diphosphokinase (EC 2.7.6.3). Genes: EV652_105318 (A0A4R2HME9)
  6-hydroxymethyl-7,8-dihydropterin + ATP = (7,8-dihydropterin-6-yl)methyl diphosphate + AMP + H(+) [RHEA:11412]

Sub-pathway: 7,8-dihydrofolate from 2-amino-4-hydroxy-6-hydroxymethyl-7,8-dihydropteridine diphosphate and 4-aminobenzoate
Step 1 of 2: dihydropteroate synthase (EC 2.5.1.15). Genes: EV652_105321 (A0A4R2HJX0)
  (7,8-dihydropterin-6-yl)methyl diphosphate + 4-aminobenzoate = 7,8-dihydropteroate + diphosphate [RHEA:19949]

Not placed at a step:
Other members. Genes: EV652_11071 (A0A4R2H6M7), EV652_102112 (A0A4R2HSE8)

Pathway: tetrahydrofolate biosynthesis (cofactor biosynthesis) in Kribbella steppae.
